Organism: Paenibacillus endophyticus. Proteins placed by automatic annotation (unreviewed entries).

Sub-pathway: D-ribose 5-phosphate from D-ribulose 5-phosphate (non-oxidative stage)
Step 1 of 1: ribose-5-phosphate isomerase (EC 5.3.1.6). Genes: rpiA (FHS16_001565, A0A7W5C7J6)
  aldehydo-D-ribose 5-phosphate = D-ribulose 5-phosphate [RHEA:14657]

Sub-pathway: D-glyceraldehyde 3-phosphate and beta-D-fructose 6-phosphate from D-ribose 5-phosphate and D-xylulose 5-phosphate (non-oxidative stage)
Step 2 of 3: transaldolase (EC 2.2.1.2). Genes: tal (FHS16_001895, A0A7W5C852), tal (FHS16_004959, A0A7W5CBW2)
  D-sedoheptulose 7-phosphate + D-glyceraldehyde 3-phosphate = D-erythrose 4-phosphate + beta-D-fructose 6-phosphate [RHEA:17053]

Sub-pathway: D-ribulose 5-phosphate from D-glucose 6-phosphate (oxidative stage)
Step 1 of 3: glucose-6-phosphate dehydrogenase (NADP(+)) (EC 1.1.1.49); glucose-6-phosphate dehydrogenase [NAD(P)(+)] (EC 1.1.1.363). Genes: zwf (FHS16_001897, A0A7W5C687), zwf (FHS16_004901, A0A7W5CDG8)
  D-glucose 6-phosphate + NADP(+) = 6-phospho-D-glucono-1,5-lactone + NADPH + H(+) [RHEA:15841]
Step 3 of 3: phosphogluconate dehydrogenase (NADP(+)-dependent, decarboxylating) (EC 1.1.1.44). Genes: FHS16_001893 (A0A7W5C625), FHS16_002321 (A0A7W5GA10)
  6-phospho-D-gluconate + NADP(+) = D-ribulose 5-phosphate + CO2 + NADPH [RHEA:10116]

Pathway: pentose phosphate pathway (carbohydrate degradation) in Paenibacillus endophyticus.
